Carbohydrate-active enzymes of one genome, by CAZy family (locus or protein name [GenBank protein]).
Glycoside Hydrolases (GH) in 14 proteins; GlycosylTransferases (GT) in 13 proteins; Carbohydrate-Binding Modules (CBM) in 7 proteins

GH3 (1): HXT43_03310 [XQS82997.1]
GH13 (4): HXT43_00470 [XQS82497.1]; HXT43_03325 [XQS83000.1]; HXT43_05175 [XQS83319.1]; HXT43_00315 [XQS82471.1]
GH13+CBM25+CBM41+CBM41+CBM48+GH13 (1): HXT43_03320 (PulA) [XQS82999.1]
GH25 (1): HXT43_00960 [XQS82581.1]
GH31 (1): HXT43_00500 [XQS83447.1]
GH77 (2): HXT43_00445 (MalQ) [XQS82492.1]; HXT43_04890 (MalQ) [XQS83274.1]
GHnc (1): HXT43_04385 [XQS83180.1]
GT2 (5): HXT43_00995 [XQS82588.1]; HXT43_02405 [XQS82837.1]; HXT43_00990 [XQS82587.1]; HXT43_01165 [XQS83455.1]; HXT43_01010 [XQS82591.1]
GT4 (1): HXT43_04175 [XQS83142.1]
GT28 (1): HXT43_01340 [XQS82647.1]
GT35 (1): HXT43_00120 [XQS82437.1]
GT51 (2): HXT43_04625 [XQS83223.1]; HXT43_00550 [XQS82511.1]
GT119 (2): HXT43_01335 [XQS82646.1]; HXT43_00065 [XQS82426.1]
GTnc (1): HXT43_03420 [XQS83015.1]
CBM48+GH13 (3): HXT43_03385 (GlgB) [XQS83008.1]; HXT43_00450 (PulA) [XQS82493.1]; HXT43_03270 (GlgX) [XQS82990.1]
CBM50 (1): HXT43_03490 [XQS83026.1]

The entry described above is Gardnerella sp. DNF01195.